Protoporphyrin-IX biosynthesis in Acinetobacter defluvii

Class: Porphyrin-containing compound metabolism. Proteins placed by automatic annotation (unreviewed entries).

Sub-pathway: 5-aminolevulinate from L-glutamyl-tRNA(Glu)
Step 1 of 2: glutamyl-tRNA reductase (EC 1.2.1.70). Genes: hemA (DJ533_06600, A0A2S2FBA8)
  (S)-4-amino-5-oxopentanoate + tRNA(Glu) + NADP(+) = L-glutamyl-tRNA(Glu) + NADPH + H(+) [RHEA:12344]
Step 2 of 2: glutamate-1-semialdehyde 2,1-aminomutase (EC 5.4.3.8). Genes: hemL (DJ533_07770, A0A2S2FBZ7)
  (S)-4-amino-5-oxopentanoate = 5-aminolevulinate [RHEA:14265]

Sub-pathway: coproporphyrinogen-III from 5-aminolevulinate
Step 1 of 4: porphobilinogen synthase (EC 4.2.1.24). Genes: hemB (DJ533_15025, A0A2S2FHE2)
  2 5-aminolevulinate = porphobilinogen + 2 H2O + H(+) [RHEA:24064]
Step 2 of 4: hydroxymethylbilane synthase (EC 2.5.1.61). Genes: hemC (DJ533_04305, A0A2S2FA73)
  4 porphobilinogen + H2O = hydroxymethylbilane + 4 NH4(+) [RHEA:13185]
Step 3 of 4: uroporphyrinogen-III synthase (EC 4.2.1.75). Genes: DJ533_04310 (A0A2S2FAQ1)
  hydroxymethylbilane = uroporphyrinogen III + H2O [RHEA:18965]
Step 4 of 4: uroporphyrinogen decarboxylase (EC 4.1.1.37). Genes: hemE (DJ533_12310, A0A2S2FEB5)
  uroporphyrinogen III + 4 H(+) = coproporphyrinogen III + 4 CO2 [RHEA:19865]

Sub-pathway: protoporphyrinogen-IX from coproporphyrinogen-III (AdoMet route)
Step 1 of 1: coproporphyrinogen dehydrogenase (EC 1.3.98.3). Genes: hemN (DJ533_04765, A0A2S2FHS0)
  coproporphyrinogen III + 2 S-adenosyl-L-methionine = protoporphyrinogen IX + 2 5'-deoxyadenosine + 2 L-methionine + 2 CO2 [RHEA:15425]

Sub-pathway: protoporphyrin-IX from protoporphyrinogen-IX
Step 1 of 1. Genes: hemJ (DJ533_15375, A0A2S2FG23)
  protoporphyrinogen IX + 3 A = protoporphyrin IX + 3 AH2 [RHEA:62000]
